A KEGG organism pathway
Organism: Streptococcus viridans (Prokaryotes > Bacteria > Bacilli > Streptococcus)
Projected from a reference pathway through KEGG orthologs, so not all of it need apply to this organism.

Reaction sequence 1:
1) D-Glucose 1-phosphate => dTDP-glucose. dTTP + D-Glucose 1-phosphate <=> Diphosphate + dTDP-glucose (R02328, EC 2.7.7.24). Catalysed by glucose-1-phosphate thymidylyltransferase: rmlA (NCTC3166_00885).
2) dTDP-glucose => dTDP-4-oxo-6-deoxy-D-glucose. dTDP-glucose <=> dTDP-4-oxo-6-deoxy-D-glucose + H2O (R06513, EC 4.2.1.46). Catalysed by dTDP-glucose 4,6-dehydratase: rmlB (NCTC3166_00887).
3) dTDP-4-oxo-6-deoxy-D-glucose <=> dTDP-4-dehydro-beta-L-rhamnose (R06514, EC 5.1.3.13). Catalysed by dTDP-4-dehydrorhamnose 3,5-epimerase: cps19fO (NCTC3166_00886).
4) dTDP-4-dehydro-beta-L-rhamnose => dTDP-L-rhamnose. dTDP-L-rhamnose + NADP+ <=> dTDP-4-dehydro-beta-L-rhamnose + NADPH + H+ (R02777, EC 1.1.1.133). Catalysed by dTDP-4-dehydrorhamnose reductase: rmlD (NCTC3166_01257).

Further reactions:
* D-Glucose 1-phosphate <=> D-Glucose 6-phosphate (R08639, EC 5.4.2.2). Catalysed by phosphoglucomutase: pgmA (NCTC3166_01004).
* 1D-myo-Inositol 3-phosphate => myo-Inositol. 1D-myo-Inositol 3-phosphate + H2O <=> myo-Inositol + Orthophosphate (R01187, EC 3.1.3.25). Catalysed by myo-inositol-1(or 4)-monophosphatase: suhB (NCTC3166_00799).
* D-Glucose => D-Glucose 6-phosphate. ATP + D-Glucose <=> ADP + D-Glucose 6-phosphate (R00299, EC 2.7.1.2). Catalysed by glucokinase: glcK (NCTC3166_01119).

The pathway described above: Streptomycin biosynthesis - Streptococcus viridans
KEGG pathway svf00521
Class: Metabolism > Biosynthesis of other secondary metabolites

Streptomycin is an aminocyclitol-aminoglycoside antibiotic produced by Streptomyces griseus. Streptomycin consists of aminocyclitol (streptidine), 6-deoxyhexose (streptose), and N-methyl-L-glucosamine moieties, which are formed by independent biosynthetic pathways. All of the moieties are derived from D-glucose. The streptidine moiety is synthesized via myo-inositol, which is then oxidized at C-1 and transaminated to give scyllo-inosamine. After phosphorylation, the compound is transamidinated by arginine. The same procedure is repeated at the C-3 position. The streptose moiety is made from D-glucose via a dTDP-glucose pathway. The exact biosynthetic route for the N-methyl-L-glucosamine moiety is unknown, though the biosynthetic gene cluster have been proposed.

Modules complete in this genome:
* dTDP-L-Rha biosynthesis, Glc-1P => dTDP-L-Rha (M00793)
